A KEGG organism pathway
Organism: Tarenaya hassleriana (spider flower) (Eukaryotes > Plants > Eudicots > Caper family)
Projected from a reference pathway through KEGG orthologs, so not all of it need apply to this organism.

Reactions
* L-Aspartate => 4-Phospho-L-aspartate. ATP + L-Aspartate <=> ADP + 4-Phospho-L-aspartate (R00480, EC 2.7.2.4). Catalysed by aspartate kinase: 104807352, 104825579; bifunctional aspartokinase / homoserine dehydrogenase 1: 104812709, 104812911.
* Sulfate => Adenylyl sulfate. ATP + Sulfate <=> Diphosphate + Adenylyl sulfate (R00529, EC 2.7.7.4). Catalysed by 3'-phosphoadenosine 5'-phosphosulfate synthase: 104808578, 104805012, 104804720, 104801107, 104811388.
* Pyruvate + L-Aspartate 4-semialdehyde => (2S,4S)-4-Hydroxy-2,3,4,5-tetrahydrodipicolinate. L-Aspartate 4-semialdehyde + Pyruvate <=> (2S,4S)-4-Hydroxy-2,3,4,5-tetrahydrodipicolinate + H2O (R10147, EC 4.3.3.7). Catalysed by 4-hydroxy-tetrahydrodipicolinate synthase: 104801992, 104817253.
* (2S,4S)-4-Hydroxy-2,3,4,5-tetrahydrodipicolinate => 2,3,4,5-Tetrahydrodipicolinate. 2,3,4,5-Tetrahydrodipicolinate + NAD+ + H2O <=> (2S,4S)-4-Hydroxy-2,3,4,5-tetrahydrodipicolinate + NADH + H+ (R04198, EC 1.17.1.8). Catalysed by 4-hydroxy-tetrahydrodipicolinate reductase: 104804380.
* (2S,4S)-4-Hydroxy-2,3,4,5-tetrahydrodipicolinate => 2,3,4,5-Tetrahydrodipicolinate. 2,3,4,5-Tetrahydrodipicolinate + NADP+ + H2O <=> (2S,4S)-4-Hydroxy-2,3,4,5-tetrahydrodipicolinate + NADPH + H+ (R04199, EC 1.17.1.8). Catalysed by 4-hydroxy-tetrahydrodipicolinate reductase: 104804380.

Other genes on the map
* 104805088: uncharacterized protein LOC104805088 [K00133; EC 1.2.1.11]
* 104824123: uncharacterized protein LOC104824123 [K00133; EC 1.2.1.11]

The pathway described above: Monobactam biosynthesis - Tarenaya hassleriana (spider flower)
KEGG pathway thj00261
Class: Metabolism > Biosynthesis of other secondary metabolites
